1,6-anhydro-N-acetylmuramate degradation in Sphingobium herbicidovorans NBRC 16415

Class: Amino-sugar metabolism. Proteins placed by automatic annotation (unreviewed entries).

Member: anhydro-N-acetylmuramic acid kinase (EC 2.7.1.170). Genes: anmK (BV98_001002, A0A086PCX5)
  1,6-anhydro-N-acetyl-beta-muramate + ATP + H2O = N-acetyl-D-muramate 6-phosphate + ADP + H(+) [RHEA:24952]
